Riboflavin metabolism - Acetobacter aceti
KEGG pathway aace00740
Organism: Acetobacter aceti (Prokaryotes > Bacteria > Alphaproteobacteria > Acetobacter)
Projected from a reference pathway through KEGG orthologs, so not all of it need apply to this organism.
Class: Metabolism > Metabolism of cofactors and vitamins

Riboflavin biosynthesis, plants and bacteria, GTP => riboflavin/FMN/FAD (module M00125, partly present):
1. GTP => 2,5-Diamino-6-(5-phospho-D-ribosylamino)pyrimidin-4(3H)-one. GTP + 4 H2O <=> Formate + 2,5-Diamino-6-(5-phospho-D-ribosylamino)pyrimidin-4(3H)-one + 2 Orthophosphate (R00425, EC 3.5.4.25). Catalysed by 3,4-dihydroxy 2-butanone 4-phosphate synthase / GTP cyclohydrolase II: A0U92_02745.
2. 2,5-Diamino-6-(5-phospho-D-ribosylamino)pyrimidin-4(3H)-one => 5-Amino-6-(5'-phosphoribosylamino)uracil. 2,5-Diamino-6-(5-phospho-D-ribosylamino)pyrimidin-4(3H)-one + H2O <=> 5-Amino-6-(5'-phosphoribosylamino)uracil + Ammonia (R03459, EC 3.5.4.26). Catalysed by diaminohydroxyphosphoribosylaminopyrimidine deaminase / 5-amino-6-(5-phosphoribosylamino)uracil reductase: A0U92_02735.
3. 5-Amino-6-(5'-phosphoribosylamino)uracil => 5-Amino-6-(5'-phospho-D-ribitylamino)uracil. 5-Amino-6-(5'-phospho-D-ribitylamino)uracil + NADP+ <=> 5-Amino-6-(5'-phosphoribosylamino)uracil + NADPH + H+ (R03458, EC 1.1.1.193). Catalysed by diaminohydroxyphosphoribosylaminopyrimidine deaminase / 5-amino-6-(5-phosphoribosylamino)uracil reductase: A0U92_02735.
4. 5-Amino-6-(5'-phospho-D-ribitylamino)uracil => 5-Amino-6-(1-D-ribitylamino)uracil. Reaction R07280. No gene is listed for this step.
5. New starting compound: D-Ribulose 5-phosphate => L-3,4-Dihydroxybutan-2-one 4-phosphate. D-Ribulose 5-phosphate <=> L-3,4-Dihydroxybutan-2-one 4-phosphate + Formate (R07281, EC 4.1.99.12). Catalysed by 3,4-dihydroxy 2-butanone 4-phosphate synthase / GTP cyclohydrolase II: A0U92_02745.
6. 5-Amino-6-(1-D-ribitylamino)uracil + L-3,4-Dihydroxybutan-2-one 4-phosphate => 6,7-Dimethyl-8-(D-ribityl)lumazine. 5-Amino-6-(1-D-ribitylamino)uracil + L-3,4-Dihydroxybutan-2-one 4-phosphate <=> 6,7-Dimethyl-8-(D-ribityl)lumazine + 2 H2O + Orthophosphate (R04457, EC 2.5.1.78). Catalysed by 6,7-dimethyl-8-ribityllumazine synthase: A0U92_02750.
7. 6,7-Dimethyl-8-(D-ribityl)lumazine => Riboflavin. 2 6,7-Dimethyl-8-(D-ribityl)lumazine <=> Riboflavin + 5-Amino-6-(1-D-ribitylamino)uracil (R00066, EC 2.5.1.9). Catalysed by riboflavin synthase: A0U92_02740.
8. Riboflavin => FMN. ATP + Riboflavin <=> ADP + FMN (R00549, EC 2.7.1.26). Catalysed by riboflavin kinase / FMN adenylyltransferase: A0U92_00755.
9. FMN => FAD. ATP + FMN <=> Diphosphate + FAD (R00161, EC 2.7.7.2). Catalysed by riboflavin kinase / FMN adenylyltransferase: A0U92_00755.

Further reactions:
- Dimethylallyl diphosphate => Dimethylallyl phosphate. Dimethylallyl diphosphate + H2O <=> Dimethylallyl phosphate + Orthophosphate (R12896, EC 3.6.1.-). Catalysed by ADP-ribose diphosphatase: A0U92_13480.
